L-arginine biosynthesis in Paraburkholderia silviterrae

Class: Amino-acid biosynthesis. Proteins placed by automatic annotation (unreviewed entries).

Sub-pathway: N(2)-acetyl-L-ornithine from L-glutamate
Step 1 of 4: amino-acid N-acetyltransferase (EC 2.3.1.1). Genes: argA (EYW47_13405, A0A4R5MAG9)
  L-glutamate + acetyl-CoA = N-acetyl-L-glutamate + CoA + H(+) [RHEA:24292]
Step 1 of 4: amino-acid N-acetyltransferase (EC 2.3.1.1); glutamate N-acetyltransferase (EC 2.3.1.35). Genes: argJ (EYW47_33805, A0A4R5M0A8)
  L-glutamate + acetyl-CoA = N-acetyl-L-glutamate + CoA + H(+) [RHEA:24292]
  N(2)-acetyl-L-ornithine + L-glutamate = N-acetyl-L-glutamate + L-ornithine [RHEA:15349]
Step 2 of 4: acetylglutamate kinase (EC 2.7.2.8). Genes: argB (EYW47_11350, A0A4V2ZZ74)
  N-acetyl-L-glutamate + ATP = N-acetyl-L-glutamyl 5-phosphate + ADP [RHEA:14629]
Step 3 of 4: N-acetyl-gamma-glutamyl-phosphate reductase (EC 1.2.1.38). Genes: argC (EYW47_39190, A0A4R5LYC4)
  N-acetyl-L-glutamate 5-semialdehyde + phosphate + NADP(+) = N-acetyl-L-glutamyl 5-phosphate + NADPH + H(+) [RHEA:21588]
Step 4 of 4: acetylornithine transaminase (EC 2.6.1.11). Genes: argD (EYW47_04945, A0A4R5MDM7), argD (EYW47_08835, A0A4R5MDS9)
  N(2)-acetyl-L-ornithine + 2-oxoglutarate = N-acetyl-L-glutamate 5-semialdehyde + L-glutamate [RHEA:18049]

Sub-pathway: carbamoyl phosphate from bicarbonate
Step 1 of 1: carbamoyl-phosphate synthase (glutamine-hydrolyzing) (EC 6.3.5.5). Genes: carA (EYW47_10335, A0A4R5MDB7)
  hydrogencarbonate + L-glutamine + 2 ATP + H2O = carbamoyl phosphate + L-glutamate + 2 ADP + phosphate + 2 H(+) [RHEA:18633]
  L-glutamine + H2O = L-glutamate + NH4(+) [RHEA:15889]
Step 1 of 1: carbamoyl-phosphate synthase (glutamine-hydrolyzing) (EC 6.3.5.5); carbamoyl-phosphate synthase (ammonia) (EC 6.3.4.16). Genes: carB (EYW47_10340, A0A4R5MD41)
  hydrogencarbonate + L-glutamine + 2 ATP + H2O = carbamoyl phosphate + L-glutamate + 2 ADP + phosphate + 2 H(+) [RHEA:18633]
  hydrogencarbonate + NH4(+) + 2 ATP = carbamoyl phosphate + 2 ADP + phosphate + 2 H(+) [RHEA:18029]

Sub-pathway: L-arginine from L-ornithine and carbamoyl phosphate
Step 1 of 3: ornithine carbamoyltransferase (EC 2.1.3.3). Genes: argF (EYW47_08500, A0A4R5MCB1)
  carbamoyl phosphate + L-ornithine = L-citrulline + phosphate + H(+) [RHEA:19513]
Step 2 of 3: argininosuccinate synthase (EC 6.3.4.5). Genes: argG (EYW47_28735, A0A4R5M2Q8)
  L-citrulline + L-aspartate + ATP = 2-(N(omega)-L-arginino)succinate + AMP + diphosphate + H(+) [RHEA:10932]
Step 3 of 3: argininosuccinate lyase (EC 4.3.2.1). Genes: argH (EYW47_24830, A0A4R5M5M8)
  2-(N(omega)-L-arginino)succinate = fumarate + L-arginine [RHEA:24020]
